MapMan bin: Carbohydrate metabolism > nucleotide sugar biosynthesis > UDP-D-glucuronic acid biosynthesis > UDP-D-glucose 6-dehydrogenase
Species: Acer truncatum
Database: MapMan bin assignment (PLAZA 5.0)
Identifier: 3.13.3.1
Parent bin: Carbohydrate metabolism > nucleotide sugar biosynthesis > UDP-D-glucuronic acid biosynthesis

Genes assigned to this bin (2):
- Atru.chr9.404
- Atru.chr8.413
